Clusters of the STRING functional association network
Organism: Helianthus annuus

Mixed, incl. ABC1 atypical kinase-like domain, and Regulation of protein targeting: A0A251SK90, A0A251SLQ6, A0A251SMA4, A0A251SNA2, A0A251TG41, A0A251TG70, A0A251TL09, A0A251U5H0, A0A251UCD9, A0A251UCL6, A0A251VFB0, A0A251VMH4
Mixed, incl. Regulation of protein targeting, and ABC1 atypical kinase-like domain: A0A251SLQ6, A0A251SMA4, A0A251SNA2, A0A251TG70, A0A251TL09, A0A251U5H0, A0A251UCL6
Mixed, incl. Regulation of protein targeting, and Glycosyl transferase family 8: A0A251RP15, ATSIK, A0A251SSF4, A0A251UWK3, A0A251VFK8
Mixed, incl. Major facilitator superfamily, and Ion channel regulatory protein UNC-93: A0A251RTB1, A0A251S787, A0A251SAD7, A0A251SB62, A0A251SF81, A0A251SFC8, A0A251SFH3, A0A251SFI1, A0A251SFJ0, A0A251SFJ8, A0A251SFK5, A0A251SG46, A0A251SG75, A0A251SGV7, A0A251SH35, A0A251SMY5, ZIF1, A0A251SU33, A0A251T2D2, ATFXG1, EST, A0A251TD06, A0A251TKD7, A0A251TVT7, A0A251TWE7, A0A251TWW4, A0A251TWZ3, A0A251TXE2, A0A251TZ29, A0A251U181, A0A251U644, A0A251U6Q4, A0A251UBI3, MEE15, A0A251UQM9, A0A251UTP2, A0A251UZL4, A0A251V078, A0A251V0I8, A0A251V6B8, A0A251V8N1, A0A251V9P2, A0A251VB89, A0A251VH53, A0A251VIJ0, A0A251VJ52, A0A251VM70, A0A251VMC4, A0A251VNN4, A0A251VNW0, A0A251VPT0
Mixed, incl. Major facilitator superfamily, and Ion channel regulatory protein UNC-93: A0A251S787, A0A251SAD7, A0A251SF81, A0A251SFC8, A0A251SFH3, A0A251SFI1, A0A251SFJ0, A0A251SFJ8, A0A251SFK5, A0A251SG46, A0A251SG75, A0A251SGV7, A0A251SH35, A0A251SMY5, ZIF1, A0A251SU33, A0A251T2D2, A0A251TD06, A0A251TVT7, A0A251TWE7, A0A251TWW4, A0A251TXE2, A0A251TZ29, A0A251U644, A0A251UBI3, MEE15, A0A251UQM9, A0A251UTP2, A0A251UZL4, A0A251V078, A0A251V0I8, A0A251V6B8, A0A251V8N1, A0A251VH53, A0A251VIJ0, A0A251VJ52, A0A251VM70, A0A251VMC4, A0A251VNW0
Mixed, incl. Major facilitator superfamily, and Ion channel regulatory protein UNC-93: A0A251S787, A0A251SAD7, A0A251SF81, A0A251SFH3, A0A251SFI1, A0A251SFJ0, A0A251SFJ8, A0A251SG46, A0A251SG75, A0A251SMY5, ZIF1, A0A251SU33, A0A251T2D2, A0A251TD06, A0A251TVT7, A0A251TWE7, A0A251TWW4, A0A251TXE2, A0A251TZ29, A0A251U644, A0A251UBI3, MEE15, A0A251UQM9, A0A251UTP2, A0A251UZL4, A0A251V078, A0A251V0I8, A0A251V6B8, A0A251V8N1, A0A251VH53, A0A251VIJ0, A0A251VJ52, A0A251VM70, A0A251VMC4
Mixed, incl. Major facilitator superfamily, and Ion channel regulatory protein UNC-93: A0A251S787, A0A251SAD7, A0A251SF81, A0A251SFH3, A0A251SFI1, A0A251SFJ8, A0A251SG46, A0A251SMY5, ZIF1, A0A251T2D2, A0A251TD06, A0A251TVT7, A0A251TWE7, A0A251TWW4, A0A251TXE2, A0A251TZ29, A0A251U644, A0A251UBI3, MEE15, A0A251UQM9, A0A251UTP2, A0A251UZL4, A0A251V078, A0A251V0I8, A0A251V6B8, A0A251V8N1, A0A251VH53, A0A251VIJ0, A0A251VJ52
Major facilitator superfamily, and Ion channel regulatory protein UNC-93: A0A251S787, A0A251SAD7, ZIF1, A0A251T2D2, A0A251TD06, A0A251TXE2, A0A251TZ29, A0A251U644, A0A251UBI3, MEE15, A0A251UTP2, A0A251UZL4, A0A251V078, A0A251V0I8, A0A251V6B8, A0A251VJ52
Mixed, incl. Ion channel regulatory protein UNC-93, and Tetracycline resistance protein TetA/multidrug resistance protein MdtG: A0A251S787, A0A251SAD7, A0A251T2D2, A0A251TXE2, A0A251TZ29, A0A251UBI3, MEE15, A0A251UTP2, A0A251UZL4, A0A251VJ52
Ion channel regulatory protein UNC-93, and Nicotinate transport: A0A251S787, A0A251T2D2, A0A251UBI3, A0A251UZL4, A0A251VJ52
Mostly uncharacterized, incl. Regulation of cell projection organization, and tRNA pseudouridine synthase activity: A0A251SF81, A0A251SFH3, A0A251SFI1, A0A251SFJ8, A0A251SG46, A0A251SMY5, A0A251TVT7, A0A251TWW4, A0A251V8N1, A0A251VH53, A0A251VIJ0
Mixed, incl. Regulation of cell projection organization, and tRNA pseudouridine synthase activity: A0A251SF81, A0A251SFI1, A0A251SMY5, A0A251VH53, A0A251VIJ0
Mixed, incl. Glycosyl hydrolases family 38, C-terminal beta sandwich domain, and Cutinase activity: A0A251RTB1, A0A251SB62, ATFXG1, EST, A0A251TKD7, A0A251TWZ3, A0A251U181, A0A251VB89
Mixed, incl. Cortical microtubule, and Tryptophan catabolic process to kynurenine: A0A251RUX7, A0A251S2A9, A0A251S6C1, A0A251SFK9, ATNEK2, A0A251SQ00, A0A251TDR3, A0A251TPU9, HSPRO2, A0A251UQD7, NEK3, NEK6, A0A251VM74, A0A251VM75, A0A251VM88, A0A251VME9, A0A251VMK4, A0A251VMT4, A0A251VNM2, A0A251VPN8
Cortical microtubule, and Serine/Threonine protein kinases, catalytic domain: A0A251S2A9, A0A251S6C1, ATNEK2, A0A251TDR3, NEK3, A0A251VM75, A0A251VM88, A0A251VME9, A0A251VMK4, A0A251VMT4, A0A251VNM2, A0A251VPN8
Cortical microtubule, and Serine/Threonine protein kinases, catalytic domain: A0A251S6C1, ATNEK2, NEK3, A0A251VM75, A0A251VMT4, A0A251VPN8
Mixed, incl. Tryptophan catabolic process to kynurenine, and O-linked glycosylation of mucins: A0A251RUX7, A0A251SQ00, A0A251TPU9, HSPRO2, NEK6
Mixed, incl. Prefoldin subunit, and Box C/D snoRNP assembly: A0A251RLZ8, A0A251S2P5, A0A251S4N7, A0A251S766, A0A251SA66, A0A251SBC3, A0A251SH93, A0A251T893, A0A251U3F5, TPR5, A0A251V3G4, A0A251VIN3, A0A251VSI9
Mixed, incl. Regulation of ketone biosynthetic process, and Heavy metal-associated isoprenylated plant protein 16/46: A0A251RMI5, A0A251RZ80, A0A251SFJ2, A0A251SUN6, A0A251TJV0, A0A251TYL2, A0A251U5W1, A0A251UHV4, A0A251UR23, A0A251UY58, ATPK3
Regulation of ketone biosynthetic process, and Peptidyl-threonine dephosphorylation: A0A251RMI5, A0A251TJV0, A0A251TYL2, A0A251UHV4, A0A251UY58, ATPK3
Mixed, incl. Hydroxyproline O-arabinosyltransferase activity, and HIT zinc finger: A0A251S766, A0A251SH93, A0A251T893, A0A251VIN3, A0A251VSI9
Mixed, incl. Amino acid import across plasma membrane, and START domain: A0A251RR48, A0A251RVI6, A0A251RVS7, A0A251RW62, A0A251RX81, A0A251S2I7, A0A251S4D8, A0A251S7C9, A0A251SMS4, A0A251SRW9, A0A251SV06, A0A251SV15, A0A251SVM3, A0A251SWP5, A0A251SYR5, A0A251SYX2, A0A251SZ92, A0A251T0F9, A0A251T215, A0A251T5J9, A0A251T7J1, A0A251TB49, A0A251TC84, A0A251TD92, A0A251TMW1, A0A251TPB1, A0A251TT62, A0A251TVX3, A0A251U0V5, AL5, A0A251U4X6, A0A251UCA4, A0A251UG95, A0A251UHM9, A0A251UKD1, A0A251UVA6, FKD1, A0A251V2Z6, A0A251V348, A0A251V5Y8, A0A251V648, A0A251V8S8, CP5, A0A251VBH7, A0A251VG86, A0A251VIF5, A0A251VLQ6, A0A251VSN6
Mixed, incl. Amino acid import across plasma membrane, and Pleckstrin-like, plant: A0A251RR48, A0A251RVI6, A0A251RVS7, A0A251RW62, A0A251RX81, A0A251SRW9, A0A251SZ92, A0A251T215, A0A251T5J9, A0A251T7J1, A0A251TD92, A0A251TPB1, A0A251TT62, A0A251TVX3, A0A251U4X6, A0A251UG95, A0A251UHM9, FKD1, A0A251V348, A0A251V648, A0A251VG86, A0A251VSN6
Mixed, incl. Amino acid import across plasma membrane, and Pleckstrin-like, plant: A0A251RR48, A0A251RVI6, A0A251RX81, A0A251SZ92, A0A251T215, A0A251T7J1, A0A251TD92, A0A251TPB1, A0A251TT62, A0A251TVX3, A0A251U4X6, FKD1, A0A251V348, A0A251V648, A0A251VG86
Mixed, incl. Amino acid import across plasma membrane, and Pleckstrin-like, plant: A0A251RVI6, A0A251RX81, A0A251SZ92, A0A251TPB1, A0A251TT62, A0A251U4X6, FKD1, A0A251V348, A0A251V648, A0A251VG86
Mixed, incl. PsbP: A0A251SZ92, A0A251TPB1, A0A251TT62, A0A251V348, A0A251VG86
Amino acid import across plasma membrane, and Nodulin-like: A0A251RR48, A0A251T215, A0A251T7J1, A0A251TD92, A0A251TVX3
Mixed, incl. START domain, and FCS-Like Zinc finger 12/13/14: A0A251S4D8, A0A251S7C9, A0A251SMS4, A0A251SV06, A0A251SV15, A0A251SVM3, A0A251SYR5, A0A251SYX2, A0A251TC84, A0A251U0V5, AL5, A0A251UCA4, A0A251UVA6, A0A251V2Z6, A0A251V5Y8, CP5, A0A251VBH7, A0A251VIF5, A0A251VLQ6
START domain, and Protein ENHANCED DISEASE RESISTANCE 2-like: A0A251S4D8, A0A251SYX2, A0A251TC84, A0A251U0V5, A0A251UCA4, A0A251UVA6, A0A251VBH7, A0A251VIF5
FCS-Like Zinc finger 12/13/14, and Divergent CRAL/TRIO domain: A0A251S7C9, A0A251SV06, A0A251SYR5, A0A251V2Z6, A0A251V5Y8
Prefoldin subunit, and Prefoldin complex: A0A251RLZ8, A0A251S2P5, A0A251S4N7, A0A251SA66, TPR5
ABC transporter, and Type 1 protein exporter: A0A251RTC0, A0A251RWD4, A0A251S375, A0A251S641, ALS1, ATNAP8, A0A251SJ71, A0A251SJR7, A0A251SMN9, A0A251SUE7, A0A251SXT1, A0A251T493, A0A251T928, A0A251TBK7, A0A251TBL3, STA1-2, A0A251TCR2, A0A251TGL4, A0A251THE5, A0A251THH2, A0A251TKX5, A0A251TMW3, A0A251TMW7, A0A251TTR5, A0A251TUH4, A0A251TXL9, A0A251TY97, A0A251U2D4, ATTAP1, A0A251U2Y1, ATM1, A0A251UBP0, A0A251UD71, A0A251UKP5, A0A251UKR5, A0A251UQ16, A0A251UYU2, A0A251V0U2, A0A251V8Q7, A0A251VAQ6, A0A251VC12, ATATH12, A0A251VDZ3, A0A251VLA1
ABC transporter, and Type 1 protein exporter: A0A251RTC0, A0A251RWD4, A0A251S375, ALS1, ATNAP8, A0A251SJ71, A0A251SJR7, A0A251SMN9, A0A251SXT1, A0A251T493, A0A251T928, A0A251TBK7, A0A251TBL3, STA1-2, A0A251THE5, A0A251THH2, A0A251TMW3, A0A251TMW7, A0A251TTR5, A0A251TUH4, A0A251TXL9, A0A251TY97, A0A251U2D4, ATTAP1, A0A251U2Y1, ATM1, A0A251UBP0, A0A251UD71, A0A251UKP5, A0A251UKR5, A0A251UQ16, A0A251UYU2, A0A251V0U2, A0A251V8Q7, A0A251VAQ6, A0A251VC12, ATATH12, A0A251VDZ3, A0A251VLA1
ABC transporter, and Type 1 protein exporter: A0A251RTC0, A0A251RWD4, A0A251S375, ALS1, ATNAP8, A0A251SJ71, A0A251SXT1, A0A251T493, A0A251T928, A0A251TBK7, A0A251TBL3, STA1-2, A0A251THE5, A0A251THH2, A0A251TMW3, A0A251TMW7, A0A251TTR5, A0A251TUH4, A0A251TY97, A0A251U2D4, ATTAP1, A0A251U2Y1, ATM1, A0A251UBP0, A0A251UD71, A0A251UKP5, A0A251UQ16, A0A251UYU2, A0A251V0U2, A0A251V8Q7, A0A251VAQ6, ATATH12, A0A251VDZ3, A0A251VLA1
ABC transporter, and Pigment accumulation in tissues: A0A251RTC0, A0A251RWD4, A0A251S375, ALS1, ATNAP8, A0A251SJ71, A0A251SXT1, A0A251T493, A0A251T928, A0A251TBL3, A0A251THE5, A0A251THH2, A0A251TMW3, A0A251TMW7, A0A251TTR5, A0A251TUH4, A0A251U2D4, A0A251UBP0, A0A251UD71, A0A251UKP5, A0A251UQ16, A0A251UYU2, A0A251V0U2, A0A251V8Q7, A0A251VAQ6, A0A251VDZ3, A0A251VLA1
ABC transporter, and Pigment accumulation in tissues: A0A251S375, ATNAP8, A0A251SJ71, A0A251SXT1, A0A251T493, A0A251T928, A0A251TBL3, A0A251THE5, A0A251THH2, A0A251TMW7, A0A251TTR5, A0A251TUH4, A0A251U2D4, A0A251UBP0, A0A251UKP5, A0A251UQ16, A0A251UYU2, A0A251V0U2, A0A251V8Q7, A0A251VAQ6, A0A251VDZ3, A0A251VLA1
ABC transporter, and Pigment accumulation in tissues: A0A251S375, A0A251SJ71, A0A251SXT1, A0A251T493, A0A251T928, A0A251THH2, A0A251TMW7, A0A251TTR5, A0A251U2D4, A0A251UBP0, A0A251UKP5, A0A251UYU2, A0A251V0U2, A0A251V8Q7, A0A251VAQ6, A0A251VDZ3, A0A251VLA1
ABC transporter, and Pigment accumulation in tissues: A0A251S375, A0A251SJ71, A0A251SXT1, A0A251THH2, A0A251TTR5, A0A251UBP0, A0A251UKP5, A0A251UYU2, A0A251V8Q7, A0A251VAQ6, A0A251VDZ3, A0A251VLA1
ABC transporter, and Pigment accumulation in tissues: A0A251SJ71, A0A251SXT1, A0A251TTR5, A0A251UBP0, A0A251V8Q7, A0A251VAQ6, A0A251VDZ3
ABC transporter: A0A251S375, A0A251THH2, A0A251UKP5, A0A251UYU2, A0A251VLA1
